Pathway: Galactose metabolism - Microvirga thermotolerans
KEGG pathway mico00052
Organism: Microvirga thermotolerans (Prokaryotes > Bacteria > Alphaproteobacteria > Microvirga)
The steps and any description are KEGG's general ones. This genome's genes are matched to them by orthology.
Class: Metabolism > Carbohydrate metabolism

UDP-Galf biosynthesis, UDP-Glc => UDP-Galf (module M01004, complete in this genome):
1) UDP-glucose <=> UDP-alpha-D-galactose (R00291, EC 5.1.3.2). Catalysed by UDP-glucose 4-epimerase: galE (GDR74_13710), GDR74_06640, GDR74_06645.
2) UDP-alpha-D-galactose <=> UDP-alpha-D-galactofuranose (R00505, EC 5.4.99.9). Catalysed by UDP-galactopyranose mutase: glf (GDR74_17400).

Further reactions:
  D-Galactose <=> alpha-D-Galactose (R10619, EC 5.1.3.3). Catalysed by aldose 1-epimerase: GDR74_14495, GDR74_03020.
  2-Dehydro-3-deoxy-D-galactonate => 2-Dehydro-3-deoxy-6-phospho-D-galactonate. ATP + 2-Dehydro-3-deoxy-D-galactonate <=> ADP + 2-Dehydro-3-deoxy-6-phospho-D-galactonate (R03387, EC 2.7.1.58). Catalysed by 2-dehydro-3-deoxygalactonokinase: GDR74_15150.
  2-Dehydro-3-deoxy-6-phospho-D-galactonate => D-Glyceraldehyde 3-phosphate. 2-Dehydro-3-deoxy-6-phospho-D-galactonate <=> Pyruvate + D-Glyceraldehyde 3-phosphate (R01064, EC 4.1.2.21). Catalysed by 2-dehydro-3-deoxyphosphogalactonate aldolase: GDR74_09910.
  D-Tagatose 6-phosphate <=> D-Tagatose 1,6-bisphosphate. D-Tagatose 6-phosphate + ATP <=> D-Tagatose 1,6-bisphosphate + ADP (R03236, EC 2.7.1.11). Catalysed by 6-phosphofructokinase 2: GDR74_15705.
  D-Tagatose 6-phosphate <=> D-Tagatose 1,6-bisphosphate. CTP + D-Tagatose 6-phosphate <=> CDP + D-Tagatose 1,6-bisphosphate (R03237, EC 2.7.1.11). Catalysed by 6-phosphofructokinase 2: GDR74_15705.
  D-Tagatose 6-phosphate <=> D-Tagatose 1,6-bisphosphate. UTP + D-Tagatose 6-phosphate <=> UDP + D-Tagatose 1,6-bisphosphate (R03238, EC 2.7.1.11). Catalysed by 6-phosphofructokinase 2: GDR74_15705.
  D-Tagatose 6-phosphate <=> D-Tagatose 1,6-bisphosphate. ITP + D-Tagatose 6-phosphate <=> IDP + D-Tagatose 1,6-bisphosphate (R03239, EC 2.7.1.11). Catalysed by 6-phosphofructokinase 2: GDR74_15705.
  D-Galactose => D-Galactono-1,4-lactone. D-Galactose + NAD+ <=> D-Galactono-1,4-lactone + NADH + H+ (R01094, EC 1.1.1.48). Catalysed by D-galactose 1-dehydrogenase: GDR74_10585.
  D-Galactose => D-Galactono-1,4-lactone. D-Galactose + NADP+ <=> D-Galactono-1,4-lactone + NADPH + H+ (R01097, EC 1.1.1.48). Catalysed by D-galactose 1-dehydrogenase: GDR74_10585.
  alpha-D-Glucose <=> alpha-D-Glucose 6-phosphate. ATP + alpha-D-Glucose <=> ADP + alpha-D-Glucose 6-phosphate (R01786, EC 2.7.1.2). Catalysed by glucokinase: GDR74_15675, GDR74_16930.
  D-Glucose 1-phosphate <=> UDP-glucose. UTP + D-Glucose 1-phosphate <=> Diphosphate + UDP-glucose (R00289, EC 2.7.7.9). Catalysed by UTP--glucose-1-phosphate uridylyltransferase: GDR74_03785.
  D-Glucose 1-phosphate <=> alpha-D-Glucose 6-phosphate (R00959, EC 5.4.2.2). Catalysed by phosphoglucomutase: GDR74_11210.

Modules complete in this genome:
  UDP-Galf biosynthesis, UDP-Glc => UDP-Galf (M01004)
